D-xylose degradation in Colletotrichum chlorophyti

Class: Carbohydrate metabolism. Proteins placed by automatic annotation (unreviewed entries).

Other members. Genes: CCHL11_06903 (A0A1Q8RBN1)
